Carbapenem biosynthesis - Bacillus mobilis
KEGG pathway bmob00332
Organism: Bacillus mobilis (Prokaryotes > Bacteria > Bacilli > Bacillus)
Genes are placed on KEGG's reference pathway by orthology. The organism may not use every step.
Class: Metabolism > Biosynthesis of other secondary metabolites

Reactions
L-Glutamate => L-Glutamyl 5-phosphate. ATP + L-Glutamate <=> ADP + L-Glutamyl 5-phosphate (R00239, EC 2.7.2.11). Catalysed by glutamate 5-kinase: MLA2C4_15740.
L-Glutamyl 5-phosphate => L-Glutamate 5-semialdehyde. L-Glutamate 5-semialdehyde + Orthophosphate + NADP+ <=> L-Glutamyl 5-phosphate + NADPH + H+ (R03313, EC 1.2.1.41). Catalysed by glutamate-5-semialdehyde dehydrogenase: MLA2C4_15735.
